Cofactor and Prosthetic Group Biosynthesis in Acidovorax konjaci DSM 7481
Subsystem of EMBL GEMs Acidovorax konjaci DSM 7481, a genome-scale metabolic model of Acidovorax konjaci DSM 7481. It holds 142 reactions and 118 genes.
The model file names no subsystems; reactions are grouped by the subsystem or pathway that their identifiers have in BiGG, VMH, KEGG or MetaCyc, so a group may be only a fragment of its pathway.

- Chorismate + L-Glutamine -> 4-amino-4-deoxychorismate + L-Glutamate in the cytosol. 4-amino-4-deoxychorismate synthase (EC 2.6.1.85), encoded by WP_092949991.1.
- 4-amino-4-deoxychorismate -> 4-Aminobenzoate + H+ + Pyruvate in the cytosol. 4-aminobenzoate synthase (EC 4.1.3.38), encoded by WP_092949991.1 or WP_092953952.1.
- Glyceraldehyde 3-phosphate + H+ + Pyruvate -> CO2 + 1-deoxy-D-xylulose 5-phosphate in the cytosol. 1-deoxy-D-xylulose 5-phosphate synthase (EC 2.2.1.7), encoded by WP_092957876.1.
- 1-deoxy-D-xylulose 5-phosphate + H+ + NADPH -> 2-C-methyl-D-erythritol 4-phosphate + NADP+ in the cytosol. 1-deoxy-D-xylulose reductoisomerase (EC 1.1.1.267), encoded by WP_092953833.1.
- 2-C-methyl-D-erythritol 4-phosphate + CTP + H+ -> 4-(cytidine 5'-diphospho)-2-C-methyl-D-erythritol + Diphosphate in the cytosol. 2-C-methyl-D-erythritol 4-phosphate cytidylyltransferase (EC 2.7.7.60), encoded by WP_092957062.1.
- 4-(cytidine 5'-diphospho)-2-C-methyl-D-erythritol + ATP -> 2-phospho-4-(cytidine 5'-diphospho)-2-C-methyl-D-erythritol + ADP + H+ in the cytosol. 4-(cytidine 5'-diphospho)-2-C-methyl-D-erythritol kinase (EC 2.7.1.148), encoded by WP_092957746.1.
- 2-phospho-4-(cytidine 5'-diphospho)-2-C-methyl-D-erythritol -> 2-C-methyl-D-erythritol 2,4-cyclodiphosphate + CMP in the cytosol. 2-C-methyl-D-erythritol 2,4-cyclodiphosphate synthase (EC 4.6.1.12), encoded by WP_092957151.1.
- 2-C-methyl-D-erythritol 2,4-cyclodiphosphate + NADH -> 1-hydroxy-2-methyl-2-(E)-butenyl 4-diphosphate + H2O + NAD+ in the cytosol. 2C-methyl-D-erythritol 2,4 cyclodiphosphate dehydratase, encoded by WP_092949458.1.
- H+ + 1-hydroxy-2-methyl-2-(E)-butenyl 4-diphosphate + NADH -> Dimethylallyl diphosphate + H2O + NAD+ in the cytosol. 1-hydroxy-2-methyl-2-(E)-butenyl 4-diphosphate reductase (dmpp) (EC 1.17.1.2), encoded by WP_092950029.1 or WP_092950561.1.
- Dimethylallyl diphosphate + Isopentenyl diphosphate -> Geranyl diphosphate + Diphosphate in the cytosol. Dimethylallyltranstransferase (EC 2.5.1.1), encoded by WP_092957873.1.
- Geranyl diphosphate + Isopentenyl diphosphate -> Farnesyl diphosphate + Diphosphate in the cytosol. Geranyltranstransferase (EC 2.5.1.10), encoded by WP_092954638.1 or WP_092957873.1.
- Farnesyl diphosphate + H2O + Protoheme -> Heme O + Diphosphate in the cytosol. Heme O synthase (EC 2.5.1.-), encoded by WP_092949963.1.
- Farnesyl diphosphate + 5 Isopentenyl diphosphate -> All-trans-Octaprenyl diphosphate + 5 Diphosphate in the cytosol. Octaprenyl pyrophosphate synthase (EC 2.5.1.90), encoded by WP_092957175.1.
- 1,4-Dihydroxy-2-naphthoate + All-trans-Octaprenyl diphosphate -> 2-Demethylmenaquinone 8 + CO2 + H+ + Diphosphate in the cytosol. 1,4-dihydroxy-2-naphthoate octaprenyltransferase, no gene assigned.
- 2-Demethylmenaquinone 8 + S-Adenosyl-L-methionine -> S-Adenosyl-L-homocysteine + H+ + Menaquinone 8 in the cytosol. S-adenosylmethione:2-demethylmenaquinone methyltransferase, encoded by WP_092957250.1.
- L-Aspartate + Menaquinone 8 -> H+ + Iminoaspartate + Menaquinol 8 in the cytosol. L-aspartate oxidase, encoded by WP_092949998.1.
- Dihydroxyacetone phosphate + Iminoaspartate -> 2 H2O + Phosphate + Quinolinate in the cytosol. Quinolinate synthase (EC 2.5.1.72), encoded by WP_092949990.1.
- 2 H+ + 5-Phospho-alpha-D-ribose 1-diphosphate + Quinolinate -> CO2 + Nicotinate D-ribonucleotide + Diphosphate in the cytosol. Nicotinate-nucleotide diphosphorylase (carboxylating) (EC 2.4.2.19), encoded by WP_092949989.1.
- 4-Hydroxybenzoate + All-trans-Octaprenyl diphosphate -> 3-Octaprenyl-4-hydroxybenzoate + Diphosphate in the cytosol. Hydroxybenzoate octaprenyltransferase (EC 2.5.1.39), encoded by WP_092952047.1.
- 3-Octaprenyl-4-hydroxybenzoate + H+ -> 2-Octaprenylphenol + CO2 in the cytosol. Octaprenyl-hydroxybenzoate decarboxylase (EC 4.1.1.98), no gene assigned.
- 2-Octaprenylphenol + 0.5 O2 -> 2-Octaprenyl-6-hydroxyphenol in the cytosol. 2-Octaprenylphenol hydroxylase, encoded by WP_092957259.1.
- Farnesyl diphosphate + 8 Isopentenyl diphosphate -> 8 Diphosphate + Undecaprenyl diphosphate in the cytosol. Undecaprenyl diphosphate synthase (EC 2.5.1, 2.5.1.31, 2.5.1.), encoded by WP_092953827.1.
- Isopentenyl diphosphate <-> Dimethylallyl diphosphate in the cytosol. Isopentenyl-diphosphate D-isomerase (EC 5.3.3.2), encoded by WP_092957804.1.
- H+ + 1-hydroxy-2-methyl-2-(E)-butenyl 4-diphosphate + NADH -> H2O + Isopentenyl diphosphate + NAD+ in the cytosol. 1-hydroxy-2-methyl-2-(E)-butenyl 4-diphosphate reductase (ipdp) (EC 1.17.1.2), encoded by WP_092950029.1 or WP_092950561.1.
- 1-deoxy-D-xylulose 5-phosphate + NAD+ + O-Phospho-4-hydroxy-L-threonine -> CO2 + H+ + 2 H2O + NADH + Pyridoxine 5'-phosphate + Phosphate in the cytosol. Pyridoxine 5'-phosphate synthase, no gene assigned.
- O2 + Pyridoxine 5'-phosphate -> Hydrogen peroxide + Pyridoxal 5'-phosphate in the cytosol. Pyridoxine 5'-phosphate oxidase (EC 1.4.3.5), encoded by WP_092953465.1 or WP_092953809.1.
- D-Alanine + Pyridoxal 5'-phosphate -> Pyridoxamine 5'-phosphate + Pyruvate in the cytosol. D-alanine transaminase, encoded by WP_092950322.1 or WP_092952121.1 or (WP_092950322.1 and WP_092952121.1).
- H2O + O2 + Pyridoxamine 5'-phosphate -> Hydrogen peroxide + Ammonium + Pyridoxal 5'-phosphate in the cytosol. Pyridoxamine 5'-phosphate oxidase (EC 1.4.3.5), encoded by WP_092953465.1 or WP_092953809.1.
- L-Alanine + Pyridoxal 5'-phosphate -> Pyridoxamine 5'-phosphate + Pyruvate in the cytosol. Alanine transaminase, encoded by WP_092950322.1 or WP_092952121.1 or (WP_092950322.1 and WP_092952121.1).
- ATP + L-Cysteine + 1-deoxy-D-xylulose 5-phosphate + L-Tyrosine -> 4-Methyl-5-(2-phosphoethyl)-thiazole + L-Alanine + AMP + CO2 + H+ + H2O + Diphosphate + 4-Hydroxy-benzyl alcohol in the cytosol. Thiazole phosphate synthesis, encoded by WP_092951139.1 or WP_092952494.1.
- 2-Methyl-4-amino-5-hydroxymethylpyrimidine diphosphate + 4-Methyl-5-(2-phosphoethyl)-thiazole + H+ -> Diphosphate + Thiamin monophosphate in the cytosol. Thiamine-phosphate diphosphorylase (EC 2.5.1.3), encoded by WP_092950954.1 or WP_092950960.1.
- ATP + Thiamin monophosphate -> ADP + Thiamine diphosphate in the cytosol. Thiamine-phosphate kinase (EC 2.7.4.16), encoded by WP_092952494.1.
- H2O + Thiamine diphosphate -> H+ + Phosphate + Thiamin monophosphate in the cytosol. Thiamin pyrophosphatase (EC 3.6.1.15), encoded by WP_092955401.1.
- ATP + Dihydropteroate + L-Glutamate -> ADP + 7,8-Dihydrofolate + H+ + Phosphate in the cytosol. Dihydrofolate synthase (EC 6.3.2.17), encoded by WP_092953904.1.
- 7,8-Dihydrofolate + H+ + NADPH <-> NADP+ + 5,6,7,8-Tetrahydrofolate in the cytosol. Dihydrofolate reductase (EC 1.5.1.3), encoded by WP_092954559.1.
- ATP + L-Cysteine + L-Glutamate -> ADP + Gamma-L-Glutamyl-L-cysteine + H+ + Phosphate in the cytosol. Gamma-glutamylcysteine synthetase (EC 6.3.2.2), encoded by WP_092950411.1.
- ATP + Gamma-L-Glutamyl-L-cysteine + Glycine -> ADP + Reduced glutathione + H+ + Phosphate in the cytosol. Glutathione synthetase (EC 6.3.2.3), encoded by WP_092953030.1.
- Formaldehyde + Reduced glutathione <-> Hydroxymethylglutathione in the cytosol. Formaldehyde glutathione ligase (spontaneous) (EC 4.4.1.22), spontaneous (no gene).
- Hydroxymethylglutathione + NAD+ <-> S-Formylglutathione + H+ + NADH in the cytosol. Formaldehyde dehydrogenase (EC 1.1.1, 1.1.1.284), encoded by WP_092950459.1.
- S-Formylglutathione + H2O -> Formate + Reduced glutathione + H+ in the cytosol. S-Formylglutathione hydralase (EC 3.1.2.12), encoded by WP_092950460.1.
- ATP + L-Glutamate + TRNA (Glu) -> AMP + L-Glutamyl-tRNA(Glu) + Diphosphate in the cytosol. Glutamyl-tRNA synthetase (EC 6.1.1.24), encoded by WP_092953918.1.
- L-Glutamyl-tRNA(Glu) + H+ + NADPH -> L-Glutamate 1-semialdehyde + NADP+ + TRNA (Glu) in the cytosol. Glutamyl-tRNA reductase (EC 1.2.1.70), encoded by WP_092957214.1.
- L-Glutamate 1-semialdehyde <-> 5-Amino-4-oxopentanoate in the cytosol. Glutamate-1-semialdehyde aminotransferase (EC 5.4.3.8), encoded by WP_092952625.1.
- 2 5-Amino-4-oxopentanoate -> H+ + 2 H2O + Porphobilinogen in the cytosol. Porphobilinogen synthase (EC 4.2.1.24), encoded by WP_092951817.1.
- H2O + 4 Porphobilinogen -> Hydroxymethylbilane + 4 Ammonium in the cytosol. Hydroxymethylbilane synthase (EC 4.3.1.8), encoded by WP_092956596.1.
- Hydroxymethylbilane -> H2O + Uroporphyrinogen III in the cytosol. Uroporphyrinogen-III synthase (EC 4.2.1.75), no gene assigned.
- 2 S-Adenosyl-L-methionine + Uroporphyrinogen III -> 2 S-Adenosyl-L-homocysteine + Dihydrosirohydrochlorin + H+ in the cytosol. Uroporphyrinogen methyltransferase (EC 2.1.1.107), encoded by WP_092955866.1 or WP_092956599.1.
- Dihydrosirohydrochlorin + NAD+ -> H+ + NADH + Sirohydrochlorin in the cytosol. Sirohydrochlorin dehydrogenase (NAD) (EC 1.3.1.76), encoded by WP_092955866.1.
- Fe2+ + Sirohydrochlorin -> 3 H+ + Siroheme in the cytosol. Sirohydrochlorin ferrochelatase (EC 4.99.1.4), encoded by WP_092955866.1.
- 4 H+ + Uroporphyrinogen III -> 4 CO2 + Coproporphyrinogen III in the cytosol. Uroporphyrinogen decarboxylase (uroporphyrinogen III) (EC 4.1.1.37), encoded by WP_092956213.1.
- Coproporphyrinogen III + 2 H+ + O2 -> 2 CO2 + 2 H2O + Protoporphyrinogen IX in the cytosol. Coproporphyrinogen oxidase (O2 required) (EC 1.3.3.3), encoded by WP_092950710.1.
- 1.5 O2 + Protoporphyrinogen IX -> 3 H2O + Protoporphyrin in the cytosol. Protoporphyrinogen oxidase (aerobic) (EC 1.3.3.4), encoded by WP_092951182.1 or WP_092957208.1.
- Fe2+ + Protoporphyrin -> 2 H+ + Protoheme in the cytosol. Ferrochelatase (EC 4.99.1.1), encoded by WP_092950333.1.
- 2 S-Adenosyl-L-methionine + Coproporphyrinogen III -> 2 CO2 + 2 5'-Deoxyadenosine + 2 L-Methionine + Protoporphyrinogen IX in the cytosol. Oxygen Independent coproporphyrinogen-III oxidase (EC 1.3.99.22), encoded by WP_092954295.1 or WP_092955751.1.
- 5'-Deoxyadenosine + H2O -> 5'-deoxyribose + Adenine in the cytosol. 5'-deoxyadenosine nuclosidase, encoded by WP_092953103.1.
- L-Glutamate + 2-Oxo-3-hydroxy-4-phosphobutanoate <-> 2-Oxoglutarate + O-Phospho-4-hydroxy-L-threonine in the cytosol. O-Phospho-4-hydroxy-L-threonine:2-oxoglutarate aminotransferase (EC 2.6.1.52), encoded by WP_092950565.1.
- 2-Demethylmenaquinol 8 + S-Adenosyl-L-methionine -> S-Adenosyl-L-homocysteine + H+ + Menaquinol 8 in the cytosol. S-adenosylmethione:2-demthylmenaquinole methyltransferase (menaquinone 8) (EC 2.1.1.163), encoded by WP_092957250.1.
- 5-amino-1-(5-phospho-D-ribosyl)imidazole + H2O -> 4-Amino-2-methyl-5-phosphomethylpyrimidine + 2 Formate + 4 H+ in the cytosol. 4-amino-2-methyl-5-phosphomethylpyrimidine synthetase, encoded by WP_092952765.1.
- 4-Amino-2-methyl-5-phosphomethylpyrimidine + ATP -> 2-Methyl-4-amino-5-hydroxymethylpyrimidine diphosphate + ADP in the cytosol. Phosphomethylpyrimidine kinase (EC 2.7.4.7), encoded by WP_092950960.1 or WP_092952623.1.
- 2-Methyl-4-amino-5-hydroxymethylpyrimidine diphosphate + H2O -> 4-Amino-2-methyl-5-phosphomethylpyrimidine + H+ + Phosphate in the cytosol. 2-Methyl-4-amino-5-hydroxymethylpyrimidine diphosphatase, encoded by WP_092955401.1.
- 5-amino-1-(5-phospho-D-ribosyl)imidazole + H2O + NAD+ -> 4-Amino-2-methyl-5-phosphomethylpyrimidine + 2 Formate + 3 H+ + NADH in the cytosol. 4-amino-2-methyl-5-phosphomethylpyrimidine synthetase, encoded by WP_092952765.1.
- L-Aspartate + H+ -> Beta-Alanine + CO2 in the cytosol. Aspartate 1-decarboxylase (EC 4.1.1.15), encoded by WP_092949997.1.
- Beta-Alanine + ATP + (R)-Pantoate -> AMP + H+ + (R)-Pantothenate + Diphosphate in the cytosol. Pantothenate synthase (EC 6.3.2.1), encoded by WP_092949987.1.
- ATP + (R)-Pantothenate -> D-4'-Phosphopantothenate + ADP + H+ in the cytosol. Pantothenate kinase (EC 2.7.1.33), encoded by WP_092949616.1.
- D-4'-Phosphopantothenate + CTP + L-Cysteine -> N-((R)-4-Phosphopantothenoyl)-L-cysteine + CMP + H+ + Diphosphate in the cytosol. Phosphopantothenate-cysteine ligase (EC 6.3.2.5), encoded by WP_092949289.1.
- N-((R)-4-Phosphopantothenoyl)-L-cysteine + H+ -> CO2 + Pantetheine 4'-phosphate in the cytosol. Phosphopantothenoylcysteine decarboxylase (EC 4.1.1.36), encoded by WP_092949289.1.
- ATP + H+ + Pantetheine 4'-phosphate -> Dephospho-CoA + Diphosphate in the cytosol. Pantetheine-phosphate adenylyltransferase (EC 2.7.7.3), encoded by WP_092949972.1.
- ATP + Dephospho-CoA -> ADP + CoA + H+ in the cytosol. Dephospho-CoA kinase (EC 2.7.1.24), encoded by WP_092950074.1.
- L-Aspartate + Ubiquinone-8 -> H+ + Iminoaspartate + Ubiquinol-8 in the cytosol. L-aspartate oxidase, encoded by WP_092949998.1.
- L-Aspartate + Fumarate -> H+ + Iminoaspartate + Succinate in the cytosol. L-aspartate oxidase (EC 1.5.99), encoded by WP_092949998.1.
- L-Aspartate + O2 -> H+ + Hydrogen peroxide + Iminoaspartate in the cytosol. L-aspartate oxidase (EC 1.4.3.16), encoded by WP_092949998.1.
- L-Cysteine + Dethiobiotin -> L-Alanine + Biotin + 2 H+ in the cytosol. Biotin synthase (ala-L producing), encoded by WP_092953573.1.
- Dethiobiotin + 2 Sulfur <-> Biotin + Hydrogen sulfide in the cytosol. Biotin synthase (EC 2.8.1.6), no gene assigned.
- S-Adenosyl-L-methionine + Dethiobiotin + Sulfur -> Biotin + 5'-Deoxyadenosine + H+ + L-Methionine in the cytosol. Biotin synthase (EC 2.8.1.6), encoded by WP_092953573.1.
- ATP + Cobinamide + H+ <-> Adenosyl cobinamide + Inorganic triphosphate in the cytosol. Cobinamide adenyltransferase (EC 2.5.1.17), encoded by WP_092954265.1.
- ATP + Cob(I)alamin + H+ <-> Adenosylcobalamin + Inorganic triphosphate in the cytosol. Cob(I)alamin adenosyltransferase (EC 2.5.1.17), encoded by WP_092954265.1.
- ATP + Cobinamide + H2O -> Adenosyl cobinamide + Phosphate + Diphosphate in the cytosol. Cobinamide adenyltransferase, encoded by WP_092954265.1.
- ATP + Cob(I)alamin + H2O -> Adenosylcobalamin + Phosphate + Diphosphate in the cytosol. Cob(I)alamin adenosyltransferase (EC 2.5.1.17), encoded by WP_092954265.1.
- GTP + H2O -> Cyclic pyranopterin monophosphate + Diphosphate in the cytosol. Cyclic pyranopterin monophosphate synthase (EC 4.1.99.18), encoded by WP_092950213.1 and WP_092953307.1.
- Cyclic pyranopterin monophosphate + Cu2+ + 2 MoaD Protein with thiocarboxylate -> 5 H+ + 2 MoaD Protein with carboxylate + Molybdopterin in the cytosol. Molybdopterin synthase, encoded by WP_092949128.1 and WP_092949532.1.
- ATP + H+ + MoaD Protein with carboxylate -> MoaD Protein with bound AMP + Diphosphate in the cytosol. Molybdopterin synthase sulfurylase, encoded by WP_092949980.1.
- IscS with bound sulfur + MoaD Protein with bound AMP + NADH -> AMP + IscS sulfur acceptor protein + MoaD Protein with thiocarboxylate + NAD+ in the cytosol. MoaD sulfuration (nadh, assumed), encoded by WP_092949128.1 and WP_092957632.1.
- L-Cysteine + IscS sulfur acceptor protein -> L-Alanine + IscS with bound sulfur in the cytosol. ISC Cysteine desulfuration, encoded by WP_092957632.1.
- [2Fe-1S] desulfurated iron-sulfur cluster + IscS with bound sulfur + IscU scaffold protein -> 4 H+ + IscS sulfur acceptor protein + IscU with bound [2Fe-2S] cluster in the cytosol. ISC [2Fe-2S] regeneration, encoded by WP_092957632.1 and WP_092957635.1.
- FADH2 + 2 Fe2+ + 2 IscS with bound sulfur + IscU with bound [2Fe-2S] cluster -> FAD + 6 H+ + 2 IscS sulfur acceptor protein + IscU with two bound [2Fe-2S] clusters in the cytosol. ISC [2Fe-2S] Synthesis II, encoded by WP_092948686.1 and WP_092957632.1 and WP_092957635.1.
- FADH2 + 2 H+ + IscU with two bound [2Fe-2S] clusters -> FAD + IscU with bound [4Fe-4S] cluster in the cytosol. ISC [4Fe-4S] Reduction, encoded by WP_092957635.1.
- 4 H+ + IscU with bound [4Fe-4S] cluster -> [4Fe-4S] iron-sulfur cluster + IscU scaffold protein in the cytosol. ISC [4Fe-4S] Transfer, encoded by WP_092957635.1 and WP_092957638.1.
- 2 [4Fe-4S] iron-sulfur cluster + 2 H+ + Hydrogen peroxide -> 2 [3Fe-4S] damaged iron-sulfur cluster + 2 Fe3+ + 2 H2O in the cytosol. Iron-sulfur cluster damage (peroxide, spontaneous), spontaneous (no gene).
- [3Fe-4S] damaged iron-sulfur cluster + Fe2+ -> [4Fe-4S] iron-sulfur cluster in the cytosol. Iron-sulfur cluster repair, encoded by WP_092957038.1.
- [4Fe-4S] iron-sulfur cluster + 2 S-Adenosyl-L-methionine + H+ + NAD+ + Octanoate (protein bound) -> [2Fe-2S] iron-sulfur cluster + 2 5'-Deoxyadenosine + 2 Fe2+ + Lipoate (protein bound) + 2 L-Methionine + NADH in the cytosol. Lipoate synthase, encoded by WP_092957557.1.
- [2Fe-2S] iron-sulfur cluster + S-Adenosyl-L-methionine + Dethiobiotin -> [2Fe-1S] desulfurated iron-sulfur cluster + Biotin + 5'-Deoxyadenosine + H+ + L-Methionine in the cytosol. Biotin synthase, encoded by WP_092953573.1.
- FADH2 + 2 Fe3+ -> FAD + 2 Fe2+ + 2 H+ in the cytosol. Fe(III) reduction, encoded by WP_092956742.1.
- 4 H+ + IscU with bound [2Fe-2S] cluster -> [2Fe-2S] iron-sulfur cluster + IscU scaffold protein in the cytosol. ISC [2Fe-2S] Transfer, encoded by WP_092957635.1 and WP_092957638.1.
- ATP + H+ + Molybdopterin -> Adenylated molybdopterin + Diphosphate in the cytosol. Molybdopterin adenylyltransferase (EC 2.7.7.75), encoded by WP_092956538.1.
- Molybdenum cofactor + Adenylated molybdopterin -> AMP + Bis-molybdenum cofactor + Cu2+ in the cytosol. Bis-molybdenum cofactor synthase, encoded by WP_092950216.1.
- Bis-molybdenum cofactor + GTP + H+ -> Bis-molybdopterin mono-guanine dinucleotide + Diphosphate in the cytosol. Bis-molybdopterin guanine dinucleotide synthase (single GDP), encoded by WP_092949124.1 or WP_092950214.1 or (WP_092949124.1 and WP_092950214.1).
- Bis-molybdopterin mono-guanine dinucleotide + GTP + H+ -> Bis-molybdopterin guanine dinucleotide + Diphosphate in the cytosol. Bis-molybdopterin guanine dinucleotide synthase, encoded by WP_092949124.1 or WP_092950214.1 or (WP_092949124.1 and WP_092950214.1).
- 2 H+ + Molybdate + Adenylated molybdopterin -> AMP + Cu2+ + H2O + Molybdenum cofactor in the cytosol. Molybdenum cofactor synthase, encoded by WP_092950216.1.
- D-Ribulose 5-phosphate -> 3,4-dihydroxy-2-butanone 4-phosphate + Formate + H+ in the cytosol. 3,4-Dihydroxy-2-butanone-4-phosphate synthase (EC 4.1.99.12), encoded by WP_092950424.1 or WP_092951155.1.
- 4-(1-D-Ribitylamino)-5-aminouracil + 3,4-dihydroxy-2-butanone 4-phosphate -> 6,7-Dimethyl-8-(1-D-ribityl)lumazine + 2 H2O + Phosphate in the cytosol. Riboflavin synthase (EC 2.5.1.78), encoded by WP_092950425.1.
- 2 6,7-Dimethyl-8-(1-D-ribityl)lumazine -> 4-(1-D-Ribitylamino)-5-aminouracil + Riboflavin in the cytosol. Riboflavin synthase (EC 2.5.1.9), encoded by WP_092950425.1.
- H+ + NADPH + Riboflavin -> NADP+ + Reduced riboflavin in the cytosol. Flavin reductase (EC 1.5.1.41), encoded by WP_092956742.1.
- H+ + NADH + Riboflavin -> NAD+ + Reduced riboflavin in the cytosol. Flavin reductase (NAD) (EC 1.5.1.41), encoded by WP_092956742.1.
- ATP + Riboflavin -> ADP + FMN + H+ in the cytosol. Riboflavin kinase (EC 2.7.1.26), encoded by WP_092953023.1 or WP_092954700.1.
- ATP + FMN + H+ -> FAD + Diphosphate in the cytosol. FMN adenylyltransferase (EC 2.7.7.2), encoded by WP_092954700.1.
- FMN + H+ + NADH -> Reduced FMN + NAD+ in the cytosol. FMN reductase (EC 1.5.1.42), encoded by WP_092950171.1 or WP_092950980.1 or WP_092951727.1 or WP_092956742.1.
- FMN + H+ + NADPH -> Reduced FMN + NADP+ in the cytosol. FMN reductase (EC 1.5.1.39), encoded by WP_092950171.1 or WP_092950980.1 or WP_092956742.1.
- 2,3-dihydroxybenzoylserine + H2O -> 2,3-Dihydroxybenzoate + L-Serine in the cytosol. 2,3-dihydroxybenzoylserine hydrolase, no gene assigned.
- 2,3-Dihydroxybenzoate + ATP + H+ -> (2,3-Dihydroxybenzoyl)adenylate + Diphosphate in the cytosol. 2,3-dihydroxybenzoate adenylate synthase (EC 2.7.7.58), no gene assigned.
- 3 (2,3-Dihydroxybenzoyl)adenylate + 3 L-seryl-AMP -> 6 AMP + Enterochelin + 6 H+ in the cytosol. Enterochelin synthase, no gene assigned.
- ATP + H+ + L-Serine <-> Diphosphate + L-seryl-AMP in the cytosol. (L-seryl)adenylate synthase, encoded by WP_092953390.1.
- H+ + O-Succinylbenzoyl-CoA -> 1,4-dihydroxy-2-napthoyl-CoA + H2O in the cytosol. 1,4-dihydroxy-2-napthoyl-CoA synthase, no gene assigned.
- 1,4-dihydroxy-2-napthoyl-CoA + H2O -> CoA + 1,4-Dihydroxy-2-naphthoate + H+ in the cytosol. 1,4-dihydroxy-2-napthoyl-CoA thioesterase, encoded by WP_092950428.1.
- D-Erythrose 4-phosphate + H2O + NAD+ <-> 4-Phospho-D-erythronate + 2 H+ + NADH in the cytosol. Erythrose 4-phosphate dehydrogenase (EC 1.2.1.72), encoded by WP_092953131.1.
- 4-Phospho-D-erythronate + NAD+ <-> H+ + NADH + 2-Oxo-3-hydroxy-4-phosphobutanoate in the cytosol. Erythronate 4-phosphate (4per) dehydrogenase (EC 1.1.1.290), no gene assigned.
- FAD + H+ + NADH -> FADH2 + NAD+ in the cytosol. FAD reductase (EC 1.5.1.45), encoded by WP_092956742.1.
- ATP + GDP -> AMP + H+ + Guanosine 3',5'-bis(diphosphate) in the cytosol. GDP diphosphokinase (EC 2.7.6.5), encoded by WP_092955775.1 or WP_092957077.1.
- H2O + Guanosine 3',5'-bis(diphosphate) -> GDP + Diphosphate in the cytosol. Guanosine-3',5'-bis(diphosphate) 3'-diphosphatase (EC 3.1.7.2), encoded by WP_092955775.1.
- Reduced glutathione + H2O -> Cys-Gly + L-Glutamate in the periplasm. Glutathione hydralase (periplasmic) (EC 3.4.19, 3.4.19.13), encoded by WP_092948892.1.
- GTP + H2O -> 2-Amino-4-hydroxy-6-(erythro-1,2,3-trihydroxypropyl)dihydropteridine triphosphate + Formate + H+ in the cytosol. GTP cyclohydrolase I (EC 3.5.4.16), encoded by WP_092957282.1.
- 2-Amino-4-hydroxy-6-(erythro-1,2,3-trihydroxypropyl)dihydropteridine triphosphate + H2O -> Dihydroneopterin monophosphate + H+ + Diphosphate in the cytosol. Dihydroneopterin triphosphate pyrophosphatase (EC 3.6.1.67), encoded by WP_092949810.1 or WP_092950071.1 or WP_092950592.1 or WP_092954317.1 or WP_092957190.1 or WP_092957309.1.
- Dihydroneopterin monophosphate + H2O -> Dihydroneopterin + Phosphate in the cytosol. Dihydroneopterin monophosphate dephosphorylase (EC 3.6.1.-), encoded by WP_092949810.1 or WP_092950592.1 or WP_092954317.1 or WP_092957190.1.
- GTP + 3 H2O -> 2,5-Diamino-6-(ribosylamino)-4-(3H)-pyrimidinone 5'-phosphate + Formate + 2 H+ + Diphosphate in the cytosol. GTP cyclohydrolase II (25drapp) (EC 3.5.4.25), no gene assigned.
- 2,5-Diamino-6-(ribosylamino)-4-(3H)-pyrimidinone 5'-phosphate + H+ + H2O -> 5-Amino-6-(5'-phosphoribosylamino)uracil + Ammonium in the cytosol. Diaminohydroxyphosphoribosylaminopryrimidine deaminase (25drapp) (EC 3.5.4.26), encoded by WP_092955686.1.
- 5-Amino-6-(5'-phosphoribosylamino)uracil + H+ + NADPH -> 5-Amino-6-(5'-phosphoribitylamino)uracil + NADP+ in the cytosol. 5-amino-6-(5-phosphoribosylamino)uracil reductase (EC 1.1.1.193), encoded by WP_092955686.1.
- 5-Amino-6-(5'-phosphoribitylamino)uracil + H2O -> 4-(1-D-Ribitylamino)-5-aminouracil + Phosphate in the cytosol. Pyrimidine phosphatase (EC 3.1.3.-), encoded by WP_092953027.1.
- ATP + GTP -> AMP + Guanosine 3'-diphosphate 5'-triphosphate + H+ in the cytosol. GTP diphosphokinase (EC 2.7.6.5), encoded by WP_092953185.1 or WP_092957077.1.
- Guanosine 3'-diphosphate 5'-triphosphate + H2O -> GTP + Diphosphate in the cytosol. Guanosine 3'-diphosphate 5'-triphosphate 3'-diphosphatase (EC 3.1.7.2), encoded by WP_092955775.1.
- Guanosine 3'-diphosphate 5'-triphosphate + H2O -> H+ + Phosphate + Guanosine 3',5'-bis(diphosphate) in the cytosol. Guanosine-5'-triphosphate,3'-diphosphate diphosphatase (EC 3.6.1.40), encoded by WP_092950480.1.
- 4-Amino-5-hydroxymethyl-2-methylpyrimidine + ATP -> 4-Amino-2-methyl-5-phosphomethylpyrimidine + ADP + H+ in the cytosol. Hydroxymethylpyrimidine kinase (ATP) (EC 2.7.1.49), encoded by WP_092950960.1 or WP_092952623.1.
- H+ + Octanoyl-ACP (n-C8:0ACP) -> Acyl carrier protein + Octanoate (protein bound) in the cytosol. Lipoyl(octanoyl) transferase, encoded by WP_092957554.1.
- 3-Methyl-2-oxobutanoate + H2O + 5,10-Methylenetetrahydrofolate -> 2-Dehydropantoate + 5,6,7,8-Tetrahydrofolate in the cytosol. 3-methyl-2-oxobutanoate hydroxymethyltransferase (EC 2.1.2.11), encoded by WP_092949988.1.
- 2-Dehydropantoate + H+ + NADPH -> NADP+ + (R)-Pantoate in the cytosol. 2-dehydropantoate 2-reductase (EC 1.1.1.169), encoded by WP_092949420.1 or WP_092951318.1.
- H2O + NAD+ -> AMP + 2 H+ + NMN in the cytosol. NAD diphosphatase (EC 3.6.1.9), encoded by WP_092956618.1 or WP_092957520.1.
- ATP + H+ + NMN -> NAD+ + Diphosphate in the cytosol. Nicotinamide-nucleotide adenylyltransferase (EC 2.7.7.18), encoded by WP_092948648.1.
- ATP + NAD+ -> ADP + H+ + NADP+ in the cytosol. NAD kinase (EC 2.7.1.23), encoded by WP_092957767.1.
- H2O + NAD+ -> ADPribose + H+ + Nicotinamide in the cytosol. NAD nucleosidase (EC 3.5.1.-), no gene assigned.
- H2O + Nicotinamide -> Nicotinate + Ammonium in the cytosol. Nicotinamidase (EC 3.5.1.19), encoded by WP_092955817.1.
- ATP + H2O + Nicotinate + 5-Phospho-alpha-D-ribose 1-diphosphate -> ADP + Nicotinate D-ribonucleotide + Phosphate + Diphosphate in the cytosol. Nicotinic acid mononucleotide pyrophosphorylase (EC 6.3.4.21), encoded by WP_092948652.1 or WP_092950542.1.
- ATP + Deamino-NAD+ + Ammonium -> AMP + H+ + NAD+ + Diphosphate in the cytosol. NAD synthase (nh3) (EC 6.3.1.5), encoded by WP_092950872.1.
- H2O + NMN -> Phosphate + N Ribosylnicotinamide C11H15N2O5 in the extracellular space. Nmn hydrolysis (EC 3.1.3.5), encoded by WP_092949993.1.
- ATP + N Ribosylnicotinamide C11H15N2O5 -> ADP + H+ + NMN in the cytosol. Ribosylnicotinamide kinase (EC 2.7.1.22), encoded by WP_092954178.1.